# Cell cycle organisation > DNA replication > initiation > MCM8-9 auxiliary complex > component MCM9

Organism: Trifolium pratense
Source: MapMan bin assignment (PLAZA 5.0)

Genes assigned to this bin (1):
- TPR.G25250

Identifier: 13.2.2.2.2
Parent bin: Cell cycle organisation > DNA replication > initiation > MCM8-9 auxiliary complex
